RNA biosynthesis > RNA polymerase II-dependent transcription > transcription co-activation > SAGA complex > DUB histone deubiquitinating module > component SUS1/ENY2
Aegilops tauschii, MapMan bin assignment (PLAZA 5.0)

Identifier: 15.3.4.3.2.3
Parent bin: RNA biosynthesis > RNA polymerase II-dependent transcription > transcription co-activation > SAGA complex > DUB histone deubiquitinating module

Genes assigned to this bin (1):
- AET3Gv20953300
